Lipoprotein biosynthesis (diacylglyceryl transfer) in Halomonas binhaiensis

Class: Protein modification. Proteins placed by automatic annotation (unreviewed entries).

Member: phosphatidylglycerol--prolipoprotein diacylglyceryl transferase (EC 2.5.1.145). Genes: lgt (E4T21_04395, A0A5C1NFA1)
  L-cysteinyl-[prolipoprotein] + a 1,2-diacyl-sn-glycero-3-phospho-(1'-sn-glycerol) = an S-1,2-diacyl-sn-glyceryl-L-cysteinyl-[prolipoprotein] + sn-glycerol 1-phosphate + H(+) [RHEA:56712]
